# beta-Lactam resistance - Pseudomonas allii To-1
KEGG pathway pdal01501
Organism: Pseudomonas allii To-1 (Prokaryotes > Bacteria > other Gammaproteobacteria > Pseudomonadales)
Derived from the reference map by orthology, which does not show that the pathway is active here.
Only part of this genome's gene assignments is listed here.
Class: Human Diseases > Drug resistance: antimicrobial

The beta-lactam antibiotics are the most widely used group of antibiotics, which exert their effect by interfering with the structural crosslinking of peptidoglycans in bacterial cell walls. Over the past decades, a rapid increase in the number of beta-lactam-resistant clinical isolates is observed. Bacterial resistance to beta-lactam antibiotics can be achieved by any of the following strategies: producing inactivating enzymes called beta-lactamases, altering the beta-lactam targets of penicillin-binding proteins (PBPs), reducing transport of beta-lactams into the periplasmic space via changes in porins, and using the mechanisms for exclusion of beta-lactams by way of efflux pumps. Resistance may result from intrinsic properties of organisms, through gene mutations, and through plasmid- and transposon-specified genes.

Interactions and regulation (reference wiring, genes placed by orthology):
- blaPDC inhibits beta-Lactam antibiotics.

Genes:
- blaPDC (PALTO1_31720): beta-lactamase class C [K01467; EC 3.5.2.6]
